A KEGG organism pathway
Organism: Modestobacter italicus (Prokaryotes > Bacteria > Actinomycetota > Modestobacter)
Projected from a reference pathway through KEGG orthologs, so not all of it need apply to this organism.

Reaction sequence 1 (genes listed for only part of it):
1) Acetyl-CoA <=> Malonyl-CoA. ATP + Acetyl-CoA + HCO3- <=> ADP + Orthophosphate + Malonyl-CoA (R00742, EC 6.4.1.2). Catalysed by acetyl-CoA carboxylase, biotin carboxylase subunit: accC (MODMU_0143); acetyl-CoA carboxylase biotin carboxyl carrier protein: accB (MODMU_0144), MODMU_4584; acetyl-CoA/propionyl-CoA/long-chain acyl-CoA carboxylase, biotin carboxylase, biotin carboxyl carrier protein: bccA (MODMU_4770); acetyl-CoA/propionyl-CoA carboxylase carboxyl transferase subunit: pccB (MODMU_1841).
2) Malonyl-CoA => Malonyl-[acyl-carrier protein]. Malonyl-CoA + Acyl-carrier protein <=> CoA + Malonyl-[acyl-carrier protein] (R01626, EC 2.3.1.39). Catalysed by [acyl-carrier-protein] S-malonyltransferase: fabD (MODMU_0141), fabD (MODMU_1845).
3) From the substrate of step 1: Acetyl-CoA => Acetyl-[acyl-carrier protein]. Reaction R01624. No gene is listed for this step.
4) Acetyl-[acyl-carrier protein] + Malonyl-[acyl-carrier protein] => Acetoacetyl-[acp]. Acetyl-[acyl-carrier protein] + Malonyl-[acyl-carrier protein] <=> Acetoacetyl-[acp] + CO2 + Acyl-carrier protein (R04355, EC 2.3.1.179). Catalysed by 3-oxoacyl-[acyl-carrier-protein] synthase II: fabF (MODMU_1842).
  Alternative to steps 3-4: Acetyl-CoA + Malonyl-[acyl-carrier protein] => Acetoacetyl-[acp]. Acetyl-CoA + Malonyl-[acyl-carrier protein] <=> Acetoacetyl-[acp] + CoA + CO2 (R10707, EC 2.3.1.180). Catalysed by 3-oxoacyl-[acyl-carrier-protein] synthase III: fabH (MODMU_1844), MODMU_2459.

Further reactions:
  Acetoacetyl-[acp] <=> (3R)-3-Hydroxybutanoyl-[acyl-carrier protein]. (3R)-3-Hydroxybutanoyl-[acyl-carrier protein] + NADP+ <=> Acetoacetyl-[acp] + NADPH + H+ (R04533, EC 1.1.1.100). Catalysed by 3-oxoacyl-[acyl-carrier protein] reductase: fabG (MODMU_0089), fabG (MODMU_0324), MODMU_2934, MODMU_3424, fabG (MODMU_3592), MODMU_4019, MODMU_4205, MODMU_4776.
  Butyryl-[acp] + Malonyl-[acyl-carrier protein] => 3-Oxohexanoyl-[acp]. Butyryl-[acp] + Malonyl-[acyl-carrier protein] <=> 3-Oxohexanoyl-[acp] + CO2 + Acyl-carrier protein (R04952, EC 2.3.1.179). Catalysed by 3-oxoacyl-[acyl-carrier-protein] synthase II: fabF.
  3-Oxohexanoyl-[acp] <=> (3R)-3-Hydroxyhexanoyl-[acyl-carrier protein]. (3R)-3-Hydroxyhexanoyl-[acyl-carrier protein] + NADP+ <=> 3-Oxohexanoyl-[acp] + NADPH + H+ (R04953, EC 1.1.1.100). Catalysed by 3-oxoacyl-[acyl-carrier protein] reductase: fabG, MODMU_2934, MODMU_3424, MODMU_4019, MODMU_4205, MODMU_4776.
  Hexanoyl-[acp] + Malonyl-[acyl-carrier protein] => 3-Oxooctanoyl-[acp]. Hexanoyl-[acp] + Malonyl-[acyl-carrier protein] <=> 3-Oxooctanoyl-[acp] + CO2 + Acyl-carrier protein (R04957, EC 2.3.1.179). Catalysed by 3-oxoacyl-[acyl-carrier-protein] synthase II: fabF.
  3-Oxooctanoyl-[acp] <=> (3R)-3-Hydroxyoctanoyl-[acyl-carrier protein]. (3R)-3-Hydroxyoctanoyl-[acyl-carrier protein] + NADP+ <=> 3-Oxooctanoyl-[acp] + NADPH + H+ (R04536, EC 1.1.1.100). Catalysed by 3-oxoacyl-[acyl-carrier protein] reductase: fabG, MODMU_2934, MODMU_3424, MODMU_4019, MODMU_4205, MODMU_4776.
  Octanoyl-[acp] + Malonyl-[acyl-carrier protein] => 3-Oxodecanoyl-[acp]. Octanoyl-[acp] + Malonyl-[acyl-carrier protein] <=> 3-Oxodecanoyl-[acp] + CO2 + Acyl-carrier protein (R04960, EC 2.3.1.179). Catalysed by 3-oxoacyl-[acyl-carrier-protein] synthase II: fabF.
  3-Oxodecanoyl-[acp] <=> (3R)-3-Hydroxydecanoyl-[acyl-carrier protein]. (3R)-3-Hydroxydecanoyl-[acyl-carrier protein] + NADP+ <=> 3-Oxodecanoyl-[acp] + NADPH (R04534, EC 1.1.1.100). Catalysed by 3-oxoacyl-[acyl-carrier protein] reductase: fabG, MODMU_2934, MODMU_3424, MODMU_4019, MODMU_4205, MODMU_4776.
  Decanoyl-[acp] + Malonyl-[acyl-carrier protein] => 3-Oxododecanoyl-[acp]. Decanoyl-[acp] + Malonyl-[acyl-carrier protein] <=> 3-Oxododecanoyl-[acp] + CO2 + Acyl-carrier protein (R04963, EC 2.3.1.179). Catalysed by 3-oxoacyl-[acyl-carrier-protein] synthase II: fabF.
  3-Oxododecanoyl-[acp] <=> (3R)-3-Hydroxydodecanoyl-[acyl-carrier protein]. (3R)-3-Hydroxydodecanoyl-[acyl-carrier protein] + NADP+ <=> 3-Oxododecanoyl-[acp] + NADPH + H+ (R04964, EC 1.1.1.100). Catalysed by 3-oxoacyl-[acyl-carrier protein] reductase: fabG, MODMU_2934, MODMU_3424, MODMU_4019, MODMU_4205, MODMU_4776.
  Dodecanoyl-[acyl-carrier protein] + Malonyl-[acyl-carrier protein] => 3-Oxotetradecanoyl-[acp]. Dodecanoyl-[acyl-carrier protein] + Malonyl-[acyl-carrier protein] <=> 3-Oxotetradecanoyl-[acp] + CO2 + Acyl-carrier protein (R04726, EC 2.3.1.179). Catalysed by 3-oxoacyl-[acyl-carrier-protein] synthase II: fabF.
  3-Oxotetradecanoyl-[acp] <=> (3R)-3-Hydroxytetradecanoyl-[acyl-carrier protein]. (3R)-3-Hydroxytetradecanoyl-[acyl-carrier protein] + NADP+ <=> 3-Oxotetradecanoyl-[acp] + NADPH + H+ (R04566, EC 1.1.1.100). Catalysed by 3-oxoacyl-[acyl-carrier protein] reductase: fabG, MODMU_2934, MODMU_3424, MODMU_4019, MODMU_4205, MODMU_4776.
  Tetradecanoyl-[acp] + Malonyl-[acyl-carrier protein] => 3-Oxohexadecanoyl-[acp]. Tetradecanoyl-[acp] + Malonyl-[acyl-carrier protein] <=> 3-Oxohexadecanoyl-[acp] + CO2 + Acyl-carrier protein (R04968, EC 2.3.1.179). Catalysed by 3-oxoacyl-[acyl-carrier-protein] synthase II: fabF.
  3-Oxohexadecanoyl-[acp] <=> (3R)-3-Hydroxypalmitoyl-[acyl-carrier protein]. (3R)-3-Hydroxypalmitoyl-[acyl-carrier protein] + NADP+ <=> 3-Oxohexadecanoyl-[acp] + NADPH + H+ (R04543, EC 1.1.1.100). Catalysed by 3-oxoacyl-[acyl-carrier protein] reductase: fabG, MODMU_2934, MODMU_3424, MODMU_4019, MODMU_4205, MODMU_4776.
  Hexadecanoic acid => Palmitoyl-CoA. ATP + Hexadecanoic acid + CoA <=> AMP + Palmitoyl-CoA + Diphosphate (R01280, EC 6.2.1.3). Catalysed by long-chain-fatty-acid---CoA ligase: fadD (MODMU_0054), MODMU_1262, MODMU_2207, MODMU_3520, MODMU_4998.
  Acyl-[acyl-carrier protein] + Malonyl-[acyl-carrier protein] => 3-Oxoacyl-[acyl-carrier protein]. Acyl-[acyl-carrier protein] + Malonyl-[acyl-carrier protein] <=> 3-Oxoacyl-[acyl-carrier protein] + CO2 + Acyl-carrier protein (R02768, EC 2.3.1.179). Catalysed by 3-oxoacyl-[acyl-carrier-protein] synthase II: fabF.
  3-Oxoacyl-[acyl-carrier protein] <=> (3R)-3-Hydroxyacyl-[acyl-carrier protein]. (3R)-3-Hydroxyacyl-[acyl-carrier protein] + NADP+ <=> 3-Oxoacyl-[acyl-carrier protein] + NADPH + H+ (R02767, EC 1.1.1.100). Catalysed by 3-oxoacyl-[acyl-carrier protein] reductase: fabG, MODMU_2934, MODMU_3424, MODMU_4019, MODMU_4205, MODMU_4776.
  Hexadecanoyl-[acp] + Malonyl-[acyl-carrier protein] => 3-Oxostearoyl-[acp]. Hexadecanoyl-[acp] + Malonyl-[acyl-carrier protein] <=> 3-Oxostearoyl-[acp] + Acyl-carrier protein + CO2 (R07762, EC 2.3.1.179). Catalysed by 3-oxoacyl-[acyl-carrier-protein] synthase II: fabF.
  3-Oxostearoyl-[acp] <=> (3R)-3-Hydroxyoctadecanoyl-[acyl-carrier protein]. 3-Oxostearoyl-[acp] + NADPH + H+ <=> (3R)-3-Hydroxyoctadecanoyl-[acyl-carrier protein] + NADP+ (R07763, EC 1.1.1.100). Catalysed by 3-oxoacyl-[acyl-carrier protein] reductase: fabG, MODMU_2934, MODMU_3424, MODMU_4019, MODMU_4205, MODMU_4776.
  Octadecanoyl-[acyl-carrier protein] => Oleoyl-[acyl-carrier protein]. Octadecanoyl-[acyl-carrier protein] + 2 Reduced ferredoxin + Oxygen + 2 H+ <=> Oleoyl-[acyl-carrier protein] + 2 Oxidized ferredoxin + 2 H2O (R03370, EC 1.14.19.2). Catalysed by acyl-[acyl-carrier protein] desaturase: MODMU_5493.
  Hexadecanoyl-[acp] => Hexadecenoyl-[acyl-carrier protein]. Hexadecanoyl-[acp] + 2 Reduced ferredoxin + Oxygen + 2 H+ <=> Hexadecenoyl-[acyl-carrier protein] + 2 Oxidized ferredoxin + 2 H2O (R08161, EC 1.14.19.2). Catalysed by acyl-[acyl-carrier protein] desaturase: MODMU_5493.
  Long-chain fatty acid => Long-chain acyl-CoA. ATP + Long-chain fatty acid + CoA <=> AMP + Diphosphate + Long-chain acyl-CoA (R00390, EC 6.2.1.3). Catalysed by long-chain-fatty-acid---CoA ligase: fadD, MODMU_1262, MODMU_2207, MODMU_3520, MODMU_4998.

Compounds on the reference map, across all species:
Acetyl-CoA; Malonyl-CoA; Palmitoyl-CoA; Acyl-[acyl-carrier protein]; Acyl-carrier protein; Hexadecanoic acid; Malonate; Long-chain fatty acid; 3-Oxoacyl-[acyl-carrier protein]; trans-2,3-Dehydroacyl-[acyl-carrier protein]; (9Z)-Octadecenoic acid; Oleoyl-[acyl-carrier protein]; Malonyl-[acyl-carrier protein]; (3R)-3-Hydroxyacyl-[acyl-carrier protein]; Octadecanoic acid; Decanoic acid; Dodecanoic acid; Long-chain acyl-CoA; Acetyl-[acyl-carrier protein]; Octadecanoyl-[acyl-carrier protein]; cis-Dec-3-enoyl-[acp]; But-2-enoyl-[acyl-carrier protein]; (3R)-3-Hydroxybutanoyl-[acyl-carrier protein]; (3R)-3-Hydroxydecanoyl-[acyl-carrier protein]; (3R)-3-Hydroxyoctanoyl-[acyl-carrier protein]; (3R)-3-Hydroxypalmitoyl-[acyl-carrier protein]; (3R)-3-Hydroxytetradecanoyl-[acyl-carrier protein]; Dodecanoyl-[acyl-carrier protein]; Acetoacetyl-[acp]; Butyryl-[acp]; 3-Oxohexanoyl-[acp]; (3R)-3-Hydroxyhexanoyl-[acyl-carrier protein]; trans-Hex-2-enoyl-[acp]; Hexanoyl-[acp]; 3-Oxooctanoyl-[acp]; trans-Oct-2-enoyl-[acp]; Octanoyl-[acp]; 3-Oxodecanoyl-[acp]; trans-Dec-2-enoyl-[acp]; Decanoyl-[acp]; 3-Oxododecanoyl-[acp]; (3R)-3-Hydroxydodecanoyl-[acyl-carrier protein]; trans-Dodec-2-enoyl-[acp]; 3-Oxotetradecanoyl-[acp]; trans-Tetradec-2-enoyl-[acp]; Tetradecanoyl-[acp]; 3-Oxohexadecanoyl-[acp]; trans-Hexadec-2-enoyl-[acp]; Hexadecanoyl-[acp]; Octanoic acid; Tetradecanoic acid; (9Z)-Hexadecenoic acid; 3-Oxostearoyl-[acp]; (3R)-3-Hydroxyoctadecanoyl-[acyl-carrier protein]; (2E)-Octadecenoyl-[acp]; Hexadecenoyl-[acyl-carrier protein]; Long-chain acyl-[acyl-carrier protein]; n-7 Unsaturated acyl-[acyl-carrier protein]

Name of this pathway: Fatty acid biosynthesis - Modestobacter italicus
KEGG pathway mmar00061
Class: Metabolism > Lipid metabolism

Modules complete in this genome:
  beta-Oxidation, acyl-CoA synthesis (M00086)
  Fatty acid biosynthesis, initiation (M00082)

Related pathways:
  Citrate cycle (TCA cycle); Fatty acid degradation; Mycolic acid biosynthesis; beta-Alanine metabolism; Glycerolipid metabolism; Glycerophospholipid metabolism; Pyruvate metabolism; Lipoic acid metabolism
